Carbohydrate-active enzymes of one genome, by CAZy family (JGI protein ids).
Glycoside Hydrolases (GH) in 3 proteins; GlycosylTransferases (GT) in 31 proteins

GH3
  2824
GH19
  182
GH84
  1368
GT2
  1375
  246
  349
  2614
  2019
  2024
  1545
  729
  2145
  509
  2085
  2202
  2069
  631
  2721
  3542
  303
  2738
  459
  702
  1596
  3069
  1604
  2197
  3128
  1808
  1444
GT4
  638
  1615
GT15
  2262
GT39
  2512

Name of this entry: Enterocytozoon bieneusi H348 (Entbi1).